Peptidyl-diphthamide biosynthesis in Thermococcus kodakarensis KOD1

Class: Protein modification. Proteins placed by automatic annotation (unreviewed entries).

Member: 2-(3-amino-3-carboxypropyl)histidine synthase (EC 2.5.1.108). Genes: TK1928 (Q5JET7)
  L-histidyl-[translation elongation factor 2] + S-adenosyl-L-methionine = 2-[(3S)-amino-3-carboxypropyl]-L-histidyl-[translation elongation factor 2] + S-methyl-5'-thioadenosine + H(+) [RHEA:36783]
